A KEGG organism pathway
Organism: Bacteroides parvus (Prokaryotes > Bacteria > Bacteroidota > Bacteroides)
Genes are placed on KEGG's reference pathway by orthology. The organism may not use every step.

Reactions
* 2-Carboxy-2,5-dihydro-5-oxofuran-2-acetate <=> 2-Oxo-2,3-dihydrofuran-5-acetate. 2-Carboxy-2,5-dihydro-5-oxofuran-2-acetate <=> 2-Oxo-2,3-dihydrofuran-5-acetate + CO2 (R03470, EC 4.1.1.44). Catalysed by 4-carboxymuconolactone decarboxylase: JXR92_011750.
* Glutaconyl-1-CoA => Crotonoyl-CoA. Glutaconyl-1-CoA <=> Crotonoyl-CoA + CO2 (R03028, EC 1.3.8.6, 7.2.4.5). Catalysed by carboxybiotin decarboxylase: JXR92_003445, JXR92_008815, JXR92_009590; glutaconyl-CoA/methylmalonyl-CoA decarboxylase subunit gamma: JXR92_009595.

The pathway described above: Benzoate degradation - Bacteroides parvus
KEGG pathway bhum00362
Class: Metabolism > Xenobiotics biodegradation and metabolism
